Pathway: Malaria - Pan paniscus (bonobo)
KEGG pathway pps05144
Organism: Pan paniscus (bonobo) (Eukaryotes > Animals > Mammals > Primates)
Derived from the reference map by orthology, which does not show that the pathway is active here.
Class: Human Diseases > Infectious disease: parasitic

Plasmodium protozoa are parasites that account for malaria infection. Sporozoite forms of the parasite are injected by mosquito bites under the skin and are carried to the liver where they develop into the merozoite form. Sporozoite invasion of hepatocytes is mediated by parasite surface protein like CSP. Subsequent infection into red blood cells (RBCs) by merozoites causes malaria disease via aberrant cytokine production and sequestration of parasite-infected red blood cells (pRBCs) to host endothelium. Microvasculature sequestration in the brain brings about cerebral malaria that can results in death or persisting neurological impairment. PfEMP1 has been suggested as the key adhesive molecule of pRBCs.

## Interactions and regulation (reference wiring, genes placed by orthology)
* Key: -> activation, -| inhibition, => induced expression, =| repressed expression, --- binding, -+- dissociation, ..> indirect effect, -/- lost interaction, ... state change.
* 100986336 [TLR9] -> MYD88
* TLR2/TLR4 -> MYD88
* HGF -> MET
* ITGAL/ITGB2 --- ICAM1
* CD40LG --- CD40

## Genes
* SDC1 (100969006): syndecan-1 [K06257]
* SDC2 (100975122): syndecan-2 [K16336]
* LRP1 (100988739): prolow-density lipoprotein receptor-related protein 1 [K04550]
* CD81 (100994729): CD81 antigen [K06508]
* HGF (100983117): hepatocyte growth factor isoform X1 [K05460]
* MET (100991777): hepatocyte growth factor receptor isoform X1 [K05099; EC 2.7.10.1]
* ACKR1 (100976602): atypical chemokine receptor 1 [K06574]
* GYPA (100988344): glycophorin-A isoform X1 [K06575]
* GYPB (117974307): glycophorin-B [K06575]
* GYPC (100978761): glycophorin-C [K06576]
* HBA1 (100983142): hemoglobin subunit alpha [K13822]
* 100984160: hemoglobin subunit alpha-3-like [K13822]
* 100976465: hemoglobin subunit beta [K13823]
* 100986336: toll-like receptor 9 isoform X3 [K10161]
* MYD88 (100996159): myeloid differentiation primary response protein MyD88 [K04729]
* TLR2 (100994768): toll-like receptor 2 precursor [K10159]
* TLR4 (100980644): toll-like receptor 4 precursor [K10160]
* IL10 (100990760): interleukin-10 isoform X1 [K05443]
* TGFB1 (100980947): transforming growth factor beta-1 proprotein isoform X2 [K13375]
* TGFB2 (100985755): transforming growth factor beta-2 proprotein isoform X2 [K13376]
* TGFB3 (100990987): transforming growth factor beta-3 proprotein [K13377]
* CXCL8 (100978369): interleukin-8 [K10030]
* IL6 (100967827): interleukin-6 isoform X2 [K05405]
* CCL2 (100981087): C-C motif chemokine 2 [K14624]
* CSF3 (100972250): granulocyte colony-stimulating factor isoform X1 [K05423]
* IL1B (100993613): interleukin-1 beta [K04519]
* TNF (100977674): tumor necrosis factor [K03156]
* IL12A (100979574): interleukin-12 subunit alpha [K05406]
* IL18 (100971499): interleukin-18 isoform X1 [K05482]
* KLRB1 (100971995): killer cell lectin-like receptor subfamily B member 1 [K06543]
* KLRK1 (100989567): NKG2-D type II integral membrane protein [K06728]
* 100995080: uncharacterized protein LOC100995080 [K10785]
* IFNG (100991779): interferon gamma [K04687]
* CD36 (100984927): platelet glycoprotein 4 [K06259]
* CR1 (100982795): complement receptor type 1 [K04011]
* CR1L (103783766): LOW QUALITY PROTEIN: complement component receptor 1-like protein [K04011]
* PECAM1 (100977201): platelet endothelial cell adhesion molecule isoform X2 [K06471]
* VCAM1 (100992007): vascular cell adhesion protein 1 isoform X1 [K06527]
* THBS1 (100994890): thrombospondin-1 [K16857]
* THBS3 (100985431): thrombospondin-3 isoform X13 [K04659]
* THBS2 (100991072): thrombospondin-2 [K04659]
* THBS4 (100978289): thrombospondin-4 isoform X1 [K04659]
* COMP (100967906): cartilage oligomeric matrix protein [K04659]
* SELE (100983820): E-selectin [K06494]
* ITGAL (100968171): integrin alpha-L isoform X1 [K05718]
* ITGB2 (100985940): integrin beta-2 [K06464]
* ICAM1 (100980120): intercellular adhesion molecule 1 [K06490]
* CD40LG (100975410): CD40 ligand [K03161]
* CD40 (100974274): tumor necrosis factor receptor superfamily member 5 isoform X2 [K03160]
* SELP (100983243): P-selectin [K06496]

## Compounds on the reference map, across all species
Nitric oxide; Chondroitin 4-sulfate; Type II B antigen; Type II A antigen; Hyaluronic acid

## Related pathways
* Apoptosis; Cell adhesion molecules; Complement and coagulation cascades; Toll-like receptor signaling pathway
